Regulon: Medtr1g090720 targets
Species: Medicago truncatula
Database: PlantRegMap
Method: promoter motif matches that lie in conserved elements or pass the FunTFBS conservation filter

Targets with a functional binding site (FunTFBS) (37):
Medtr0004s0510, Medtr0041s0130, Medtr1g017950, Medtr1g025960, Medtr1g090350, Medtr1g095970, Medtr1g111960, Medtr1g114690, Medtr2g011730, Medtr2g028795, Medtr3g006740, Medtr3g053620, Medtr3g054210, Medtr3g054220, Medtr3g111940, Medtr3g111950, Medtr3g464260, Medtr4g021865, Medtr4g061650, Medtr4g064350, Medtr4g071120, Medtr4g108153, Medtr5g021020, Medtr5g080060, Medtr5g097650,
Medtr6g008210, Medtr6g027570, Medtr6g038150, Medtr7g028940, Medtr7g039400, Medtr7g075760, Medtr7g087440, Medtr7g101870, Medtr7g108150, Medtr8g088250, Medtr8g466040, Medtr8g469630

Targets with a motif in a conserved element (186):
Medtr5g081160, Medtr8g089130, Medtr7g102870, Medtr3g074230, Medtr3g467420, Medtr5g009420, Medtr3g072610, Medtr1g112700, Medtr2g078550, Medtr7g101080, Medtr6g084090, Medtr4g015600, Medtr8g432580, Medtr1g034390, Medtr3g068030, Medtr3g093050, Medtr8g026880, Medtr4g065017, Medtr3g052970, Medtr4g124650, Medtr2g023050, Medtr0100s0160, Medtr6g082960, Medtr2g030310, Medtr2g104410,
Medtr7g106860, Medtr7g086630, Medtr5g038570, Medtr3g462740, Medtr7g106090, Medtr6g070890, Medtr1g090837, Medtr2g038705, Medtr3g077120, Medtr4g036090, Medtr1g056325, Medtr5g087240, Medtr2g097910, Medtr3g114460, Medtr6g032770, Medtr4g090580, Medtr1g107405, Medtr4g074210, Medtr7g024980, Medtr3g026785, Medtr2g096190, Medtr1g114270, Medtr0262s0050, Medtr5g093270, Medtr8g465710,
Medtr7g068290, Medtr8g027375, Medtr2g091035, Medtr3g095580, Medtr3g025350, Medtr5g015840, Medtr5g012460, Medtr3g093740, Medtr5g063080, Medtr7g011490, Medtr1g073420, Medtr3g095570, Medtr4g007470, Medtr0392s0020, Medtr8g069820, Medtr3g069410, Medtr0002s1270, Medtr8g465720, Medtr6g013530, Medtr5g061610, Medtr1g105305, Medtr7g009440, Medtr7g011520, Medtr7g098680, Medtr1g107410,
Medtr6g007670, Medtr3g090760, Medtr3g081690, Medtr4g085630, Medtr4g094605, Medtr2g437500, Medtr1g090720, Medtr8g028525, Medtr3g096240, Medtr1g067350, Medtr5g024977, Medtr6g028030, Medtr1g095740, Medtr6g007700, Medtr3g107800, Medtr0044s0180, Medtr6g071605, Medtr1g060110, Medtr0050s0010, Medtr7g007400, Medtr2g017970, Medtr8g012490, Medtr8g023610, Medtr6g033430, Medtr7g114990,
Medtr1g109600, Medtr3g113210, Medtr4g129780, Medtr3g113290, Medtr2g100600, Medtr2g024050, Medtr5g083980, Medtr6g016855, Medtr4g008310, Medtr4g131400, Medtr7g090560, Medtr8g088420, Medtr6g007713, Medtr4g059720, Medtr3g106850, Medtr5g061620, Medtr2g090735, Medtr3g082080, Medtr7g066120, Medtr2g010860, Medtr0082s0230, Medtr3g108080, Medtr8g089020, Medtr3g101090, Medtr2g099175,
Medtr4g066150, Medtr0082s0290, Medtr7g068250, Medtr0094s0110, Medtr4g109380, Medtr8g447010, Medtr2g010960, Medtr2g096990, Medtr7g028415, Medtr4g099430, Medtr2g070020, Medtr7g094010, Medtr0082s0280, Medtr1g031310, Medtr2g025050, Medtr4g079210, Medtr1g032400, Medtr3g034410, Medtr1g083230, Medtr7g028710, Medtr1g032050, Medtr4g082910, Medtr2g024030, Medtr5g063200, Medtr3g109860,
Medtr2g437540, Medtr5g008460, Medtr3g113810, Medtr5g075800, Medtr4g076265, Medtr7g105810, Medtr1g090707, Medtr3g064097, Medtr8g024250, Medtr4g097540, Medtr8g076990, Medtr3g028740, Medtr3g082340, Medtr8g013030, Medtr8g102900, Medtr7g116610, Medtr7g083035, Medtr7g113100, Medtr2g079850, Medtr3g088895, Medtr1g073320, Medtr8g040260, Medtr4g119860, Medtr2g100250, Medtr7g028442,
Medtr4g051830, Medtr1g054855, Medtr7g021930, Medtr4g036880, Medtr5g091760, Medtr2g066120, Medtr8g468780, Medtr1g018910, Medtr2g024010, Medtr7g085260, Medtr4g133730
